# RNA processing > RNA modification > tRNA N6-threonylcarbamoylation > KEOPS/EKC complex > CGI121 component

Organism: Galdieria sulphuraria
Source: MapMan bin assignment (Mercator4 X4, Ensembl Plants 39)

Genes assigned to this bin (1):
- Gasu_65540 (uncharacterized protein)

Identifier: 16.7.1.2.3
Parent bin: RNA processing > RNA modification > tRNA N6-threonylcarbamoylation > KEOPS/EKC complex
